A KEGG organism pathway
Organism: Litorimonas sp. RW-G-Af-16 (Prokaryotes > Bacteria > Alphaproteobacteria > Litorimonas)
Derived from the reference map by orthology, which does not show that the pathway is active here.
Only part of this genome's gene assignments is listed here.

[Reactions]
  Acetate <=> Acetyl-CoA. ATP + Acetate + CoA <=> AMP + Diphosphate + Acetyl-CoA (R00235, EC 6.2.1.1). Catalysed by acetyl-CoA synthetase: acs (ACJ3XI_07250).
  S-(Hydroxymethyl)glutathione => S-Formylglutathione. S-(Hydroxymethyl)glutathione + NAD+ <=> S-Formylglutathione + NADH + H+ (R06983, EC 1.1.1.284). Catalysed by S-(hydroxymethyl)glutathione dehydrogenase / alcohol dehydrogenase: ACJ3XI_10870.

The pathway described above: Methane metabolism - Litorimonas sp. RW-G-Af-16
KEGG pathway lij00680
Class: Metabolism > Energy metabolism
